Organism: Amycolatopsis bartoniae. Proteins placed by automatic annotation (unreviewed entries).

Sub-pathway: phosphatidylethanolamine from CDP-diacylglycerol
Step 2 of 2: phosphatidylserine decarboxylase (EC 4.1.1.65). Genes: psd (GCM10017566_54280, A0A8H9IXF6)
  a 1,2-diacyl-sn-glycero-3-phospho-L-serine + H(+) = a 1,2-diacyl-sn-glycero-3-phosphoethanolamine + CO2 [RHEA:20828]

Pathway: phosphatidylethanolamine biosynthesis (phospholipid metabolism) in Amycolatopsis bartoniae.
